L-leucine degradation in Thamnidium elegans

Class: Amino-acid degradation. Proteins placed by automatic annotation (unreviewed entries).

Sub-pathway: (S)-3-hydroxy-3-methylglutaryl-CoA from 3-isovaleryl-CoA
Step 2 of 3: methylcrotonoyl-CoA carboxylase (EC 6.4.1.4). Genes: INT48_008645 (A0A8H7SJ02), INT48_000984 (A0A8H7SWL6)
  3-methylbut-2-enoyl-CoA + hydrogencarbonate + ATP = 3-methyl-(2E)-glutaconyl-CoA + ADP + phosphate + H(+) [RHEA:13589]
